EMBL GEMs Hymenobacter daecheongensis DSM 21074: Arginine and proline metabolism
Organism: Hymenobacter daecheongensis DSM 21074
20 reactions and 19 genes.
The model file names no subsystems; reactions are grouped by the subsystem or pathway that their identifiers have in BiGG, VMH, KEGG or MetaCyc, so a group may be only a fragment of its pathway.

- N2-Acetyl-L-ornithine + H2O => Acetate + Ornithine in the cytosol. Acetylornithine deacetylase (EC 3.5.1.16), encoded by WP_073111582.1.
- Carbamoyl phosphate + Ornithine <=> L-Citrulline + H+ + Phosphate in the cytosol. Ornithine carbamoyltransferase (EC 2.1.3.3), encoded by WP_073111565.1.
- L-Aspartate + ATP + L-Citrulline => AMP + N(omega)-(L-Arginino)succinate + H+ + Diphosphate in the cytosol. Argininosuccinate synthase (EC 6.3.4.5), encoded by WP_073111577.1 or WP_073111583.1.
- N(omega)-(L-Arginino)succinate <=> L-Arginine + Fumarate in the cytosol. Argininosuccinate lyase (EC 4.3.2.1), encoded by WP_073111583.1.
- L-Arginine + H+ => Agmatine + CO2 in the cytosol. Arginine decarboxylase (EC 4.1.1.19), encoded by WP_073111747.1.
- Agmatine + H2O => Putrescine + Urea in the cytosol. Agmatinase (EC 3.5.3.11), encoded by WP_073107614.1.
- 2-Oxoglutarate + Putrescine => 4-Aminobutanal + L-Glutamate in the cytosol. Putrescine Transaminase (EC 2.6.1.82), encoded by WP_073110365.1.
- 4-Aminobutanal + H2O + NAD+ => 4-Aminobutanoate + 2 H+ + NADH in the cytosol. Aminobutyraldehyde dehydrogenase (EC 1.2.1.3), encoded by WP_073110938.1.
- 4-Aminobutanoate + 2-Oxoglutarate => L-Glutamate + Succinic semialdehyde in the cytosol. 4-aminobutyrate transaminase (EC 2.6.1.19), encoded by WP_073107816.1 or WP_073112327.1.
- Acetyl-CoA + L-Glutamate => N-Acetyl-L-glutamate + CoA + H+ in the cytosol. N-acetylglutamate synthase (EC 2.3.1.1), no gene assigned.
- N-Acetyl-L-glutamate + ATP => N-Acetyl-L-glutamyl 5-phosphate + ADP in the cytosol. Acetylglutamate kinase (EC 2.7.2.8), encoded by WP_073111580.1.
- N-Acetyl-L-glutamate 5-semialdehyde + NADP+ + Phosphate <=> N-Acetyl-L-glutamyl 5-phosphate + H+ + NADPH in the cytosol. N-acetyl-g-glutamyl-phosphate reductase (EC 1.2.1.38), encoded by WP_073111575.1.
- N2-Acetyl-L-ornithine + 2-Oxoglutarate <=> N-Acetyl-L-glutamate 5-semialdehyde + L-Glutamate in the cytosol. Acetylornithine transaminase (EC 2.6.1.11), encoded by WP_073110365.1 or WP_073111573.1.
- H2O + NADP+ + Succinic semialdehyde => 2 H+ + NADPH + Succinate in the cytosol. Succinate-semialdehyde dehydrogenase (NADP) (EC 1.2.1.79), encoded by WP_073107549.1 or WP_073110183.1.
- 2-Oxoglutarate + Ornithine => L-Glutamate + L-Glutamate 5-semialdehyde in the cytosol. Ornithine transaminase (EC 2.6.1.13), encoded by WP_073110365.1.
- 2 ATP + L-Glutamine + H2O + Bicarbonate => 2 ADP + Carbamoyl phosphate + L-Glutamate + 2 H+ + Phosphate in the cytosol. Carbamoyl-phosphate synthase (glutamine-hydrolysing) (EC 6.3.5.5), encoded by WP_073111569.1.
- FAD + L-Proline => 1-Pyrroline-5-carboxylate + FADH2 + H+ in the cytosol. Proline dehydrogenase (EC 1.5.99.8), encoded by WP_073108907.1.
- 1-Pyrroline-5-carboxylate + 2 H2O + NAD+ => L-Glutamate + H+ + NADH in the cytosol. 1-pyrroline-5-carboxylate dehydrogenase (EC 1.5.1.12), encoded by WP_073108907.1 or WP_073109606.1.
- Glutathionylspermidine + H2O => Reduced glutathione + Spermidine in the cytosol. Glutathionylspermidine amidase (EC 3.5.1.-, 3.5.1.78), encoded by WP_073108204.1.
- ATP + Reduced glutathione + Spermidine => ADP + Glutathionylspermidine + H+ + Phosphate in the cytosol. Glutathionylspermidine synthetase (EC 6.3.1.8, 6.3.1.9), encoded by WP_073108204.1.

Genes: WP_073107816.1, WP_073112327.1, WP_073110938.1, WP_073111580.1, WP_073111582.1, WP_073110365.1, WP_073111573.1, WP_073107614.1, WP_073111575.1, WP_073111747.1, WP_073111583.1, WP_073111577.1, WP_073111569.1, WP_073108204.1, WP_073111565.1, WP_073108907.1, WP_073109606.1, WP_073107549.1, WP_073110183.1